# Propanoate metabolism - Pseudoleptotrichia goodfellowii
KEGG pathway lgo00640
Organism: Pseudoleptotrichia goodfellowii (Prokaryotes > Bacteria > Fusobacteriota > Pseudoleptotrichia)
Projected from a reference pathway through KEGG orthologs, so not all of it need apply to this organism.
Class: Metabolism > Carbohydrate metabolism

[Reactions]
Propanoyl phosphate <=> Propanoyl-CoA. Propanoyl-CoA + Orthophosphate <=> Propanoyl phosphate + CoA (R00921, EC 2.3.1.8). Catalysed by phosphate acetyltransferase: JCM16774_2095.
2-Oxobutanoate <=> Propanoyl-CoA. 2-Oxobutanoate + CoA <=> Propanoyl-CoA + Formate (R06987, EC 2.3.1.54). Catalysed by formate C-acetyltransferase: JCM16774_1806.
Enzyme N6-(dihydrolipoyl)lysine => Enzyme N6-(lipoyl)lysine. Enzyme N6-(dihydrolipoyl)lysine + NAD+ <=> Enzyme N6-(lipoyl)lysine + NADH + H+ (R07618, EC 1.8.1.4). Catalysed by dihydrolipoyl dehydrogenase: lpdA (JCM16774_1756).
Propanoate <=> Propanoyl phosphate. ATP + Propanoate <=> ADP + Propanoyl phosphate (R01353, EC 2.7.2.1). Catalysed by acetate kinase: JCM16774_2094.
Acetyl-CoA => Malonyl-CoA. ATP + Acetyl-CoA + HCO3- <=> ADP + Orthophosphate + Malonyl-CoA (R00742, EC 6.4.1.2). Catalysed by acetyl-CoA carboxylase, biotin carboxylase subunit: JCM16774_2062; acetyl-CoA carboxylase carboxyl transferase subunit alpha: JCM16774_0777; acetyl-CoA carboxylase carboxyl transferase subunit beta: JCM16774_0776; acetyl-CoA carboxylase biotin carboxyl carrier protein: JCM16774_0195.
Hydroxyacetone => Propane-1,2-diol. Propane-1,2-diol + NAD+ <=> Hydroxyacetone + NADH + H+ (R10717, EC 1.1.1.6). Catalysed by glycerol dehydrogenase: JCM16774_0082.
(S)-Lactaldehyde <=> Methylglyoxal. (S)-Lactaldehyde + NAD+ <=> Methylglyoxal + NADH + H+ (R10715, EC 1.1.1.6). Catalysed by glycerol dehydrogenase: JCM16774_0082.
